KBase model GCF_000222305.1: Folate biosynthesis
Organism: Borreliella bissettiae DN127
5 reactions.
The model file names no subsystems; reactions are grouped by the subsystem or pathway that their identifiers have in BiGG, VMH, KEGG or MetaCyc, so a group may be only a fragment of its pathway.

- H2O + 7,8-Dihydroneopterin 3'-triphosphate => PPi + 2 H+ + Dihydroneopterin phosphate in the cytosol. Dihydroneopterin triphosphate pyrophosphatase (EC 3.6.1.-, 3.6.1.67), no gene assigned.
- H2O + Dihydroneopterin phosphate => Phosphate + Dihydroneopterin in the cytosol. Dihydroneopterin monophosphate dephosphorylase (EC 3.6.1.-), no gene assigned.
- Dihydroneopterin => Glycolaldehyde + 6-hydroxymethyl dihydropterin in the cytosol. 2-amino-4-hydroxy-6-(D-erythro-1,2,3-trihydroxypropyl)-7,8-dihydropteridine glycolaldehyde-lyase (EC 4.1.2.25), no gene assigned.
- ABEE + 6-hydroxymethyl dihydropterin => H2O + Dihydropteroate in the cytosol. 2-amino-4-hydroxy-6-hydroxymethyl-7,8-dihydropteridine:4-aminobenzoate 2-amino-4-hydroxydihydropteridine-6-methenyltransferase (EC 2.5.1.15), no gene assigned.
- ATP + L-Glutamate + Dihydropteroate => ADP + Phosphate + H+ + Dihydrofolate in the cytosol. 7,8-dihydropteroate:L-glutamate ligase (ADP-forming) (EC 6.3.2.12, 6.3.2.17), no gene assigned.